Protein lipoylation via exogenous pathway in Candidatus Kinetoplastidibacterium crithidiae TCC036E

Class: Protein modification. Proteins placed by automatic annotation (unreviewed entries).

Other members. Genes: CDEE_0608 (M1L4K2)
